Thiamine metabolism in Parabacteroides acidifaciens
Subsystem of 2290935.3 (emmamglass/ProbioticsAndWomensHealth), a genome-scale metabolic model of Parabacteroides acidifaciens. It holds 8 reactions and 18 genes.
The model file names no subsystems; reactions are grouped by the subsystem or pathway that their identifiers have in BiGG, VMH, KEGG or MetaCyc, so a group may be only a fragment of its pathway.
Gene identifiers with a prefix, such as pmz:HMPREF0659_A6270, appear to be sequence matches in KEGG and can belong to other species.

1. Hydroxymethylpyrimidine Kinase (Phosphorylating), EC 2.7.1.49
   Toxopyrimidine + ATP ⇌ ADP + H+ + 4-Amino-5-phosphomethyl-2-methylpyrimidine  (cytosol)
   Genes: pmz:HMPREF0659_A6270 or peo:AS203_08770 or pit:PIN17_A0736 or pdt:Prede_1751 or bvs:BARVI_00295 or pro:HMPREF0669_01622 or pru:PRU_2766 or pdn:HMPREF9137_0302

2. Hydroxymethylpyrimidine Phosphokinase, EC 2.7.4.7
   4-Amino-5-phosphomethyl-2-methylpyrimidine + ATP ⇌ 4-Amino-2-methyl-5-diphosphomethylpyrimidine + ADP  (cytosol)
   Genes: pmz:HMPREF0659_A6270 or peo:AS203_08770 or pit:PIN17_A0736 or pdt:Prede_1751 or bvs:BARVI_00295 or pro:HMPREF0669_01622 or pru:PRU_2766 or pdn:HMPREF9137_0302

3. Tmp-Ppase, EC 2.5.1.3
   4-Methyl-5--2-phosphoethyl-thiazole + H+ + 4-Amino-2-methyl-5-diphosphomethylpyrimidine ⇌ PPi + Thiamine phosphate  (cytosol)
   Genes: pdi:BDI_1061 or parc:CI960_09020

4. Rxnqt-4191.D, EC 3.1.3.-, 3.1.3.100, 3.1.3.2
   Thiamine phosphate + H2O → Thiamin + Phosphate + H+  (cytosol)
   Genes: llm:llmg_1854 or pdi:BDI_3377 or psuu:Psuf_007680 or pdi:BDI_0912

5. Thiamine Pyrophosphokinase, EC 2.7.6.2
   ATP + Thiamin ⇌ AMP + TPP + H+  (cytosol)
   Genes: pdi:BDI_3529

6. Thiamin Diphosphate Phosphohydrolase, EC 3.6.1.15
   H2O + TPP ⇌ Phosphate + H+ + Thiamine phosphate  (cytosol)
   Genes: pdi:BDI_3377 or psuu:Psuf_007680

7. ATP:thiamin-phosphate phosphotransferase, EC 2.7.4.16
   ATP + Thiamine phosphate → ADP + TPP  (cytosol)
   Genes: pdi:BDI_3941 or bbev:BBEV_2783

8. 1-Deoxy-D-Xylulose-5-Phosphate Synthase, EC 2.2.1.7
   Pyruvate + H+ + Glyceraldehyde3-phosphate → CO2 + 1-deoxy-D-xylulose5-phosphate  (cytosol)
   Genes: pdi:BDI_2664